Selenocompound metabolism - Brucella pinnipedialis B2/94
KEGG pathway bpp00450
Organism: Brucella pinnipedialis B2/94 (Prokaryotes > Bacteria > Alphaproteobacteria > Brucella)
The steps and any description are KEGG's general ones. This genome's genes are matched to them by orthology.
Class: Metabolism > Metabolism of other amino acids

[Reactions]
- L-Selenocysteine => L-Alanine + Hydrogen selenide. L-Selenocysteine + Reduced acceptor <=> Hydrogen selenide + L-Alanine + Acceptor (R03599, EC 4.4.1.16). Catalysed by cysteine desulfurase / selenocysteine lyase: sufS (BPI_I973).
- Selenate => Adenylyl selenate. ATP + Selenate <=> Diphosphate + Adenylyl selenate (R04929, EC 2.7.7.4). Catalysed by sulfate adenylyltransferase subunit 2: cysD (BPI_I194).
- L-Selenocystathionine => Selenohomocysteine. L-Selenocystathionine + H2O <=> Selenohomocysteine + Ammonia + Pyruvate (R04941, EC 4.4.1.13). Catalysed by cysteine-S-conjugate beta-lyase: metC (BPI_I776).
- Selenohomocysteine => L-Selenomethionine. Selenohomocysteine + 5-Methyltetrahydropteroyltri-L-glutamate <=> L-Selenomethionine + Tetrahydropteroyltri-L-glutamate (R09365, EC 2.1.1.13). Catalysed by 5-methyltetrahydrofolate--homocysteine methyltransferase: metH (BPI_I189).
- L-Selenomethionine => Methaneselenol. L-Selenomethionine + H2O <=> Methaneselenol + Ammonia + 2-Oxobutanoate (R04770, EC 4.4.1.11). Catalysed by methionine-gamma-lyase: BPI_I2024.
- L-Selenomethionine => Selenomethionyl-tRNA(Met). ATP + L-Selenomethionine + tRNA(Met) <=> AMP + Diphosphate + Selenomethionyl-tRNA(Met) (R04773, EC 6.1.1.10). Catalysed by methionyl-tRNA synthetase: metG (BPI_I1034).
- Selenite => Hydrogen selenide. Hydrogen selenide + 3 NADP+ + 3 H2O <=> Selenite + 3 NADPH + 5 H+ (R03596, EC 1.8.1.9). Catalysed by thioredoxin reductase (NADPH): BPI_I1068, trxB (BPI_I1553).
- Methylselenic acid => Methaneselenol. 2 NADPH + 2 H+ + Methylselenic acid <=> 2 NADP+ + 2 H2O + Methaneselenol (R09372, EC 1.8.1.9). Catalysed by thioredoxin reductase (NADPH): BPI_I1068, trxB.
